Riboflavin biosynthesis in Terriglobus saanensis SP1PR4

Class: Cofactor biosynthesis. Proteins placed by automatic annotation (unreviewed entries).

Sub-pathway: 2-hydroxy-3-oxobutyl phosphate from D-ribulose 5-phosphate
Step 1 of 1: 3,4-dihydroxy-2-butanone-4-phosphate synthase (EC 4.1.99.12). Genes: ribB (AciPR4_2614, E8V144), ribB (AciPR4_1968, E8V6N3)
  D-ribulose 5-phosphate = (2S)-2-hydroxy-3-oxobutyl phosphate + formate + H(+) [RHEA:18457]

Sub-pathway: 5-amino-6-(D-ribitylamino)uracil from GTP
Step 1 of 4: GTP cyclohydrolase II (EC 3.5.4.25). Genes: ribA (AciPR4_2449, E8UZE9), ribA (AciPR4_2622, E8V152)
  GTP + 4 H2O = 2,5-diamino-6-hydroxy-4-(5-phosphoribosylamino)-pyrimidine + formate + 2 phosphate + 3 H(+) [RHEA:23704]
Step 2 of 4: diaminohydroxyphosphoribosylaminopyrimidine deaminase (EC 3.5.4.26); 5-amino-6-(5-phosphoribosylamino)uracil reductase (EC 1.1.1.193). Genes: AciPR4_3142 (E8V6U8)
  2,5-diamino-6-hydroxy-4-(5-phosphoribosylamino)-pyrimidine + H2O + H(+) = 5-amino-6-(5-phospho-D-ribosylamino)uracil + NH4(+) [RHEA:21868]
  5-amino-6-(5-phospho-D-ribitylamino)uracil + NADP(+) = 5-amino-6-(5-phospho-D-ribosylamino)uracil + NADPH + H(+) [RHEA:17845]

Sub-pathway: riboflavin from 2-hydroxy-3-oxobutyl phosphate and 5-amino-6-(D-ribitylamino)uracil
Step 1 of 2: 6,7-dimethyl-8-ribityllumazine synthase (EC 2.5.1.78). Genes: ribH (AciPR4_0557, E8V3X8)
  (2S)-2-hydroxy-3-oxobutyl phosphate + 5-amino-6-(D-ribitylamino)uracil = 6,7-dimethyl-8-(1-D-ribityl)lumazine + phosphate + 2 H2O + H(+) [RHEA:26152]
